A KEGG organism pathway
Organism: Ligilactobacillus acidipiscis (Prokaryotes > Bacteria > Bacilli > Ligilactobacillus)
The steps and any description are KEGG's general ones. This genome's genes are matched to them by orthology.

Reactions
D-Glucose 1-phosphate => UDP-glucose. UTP + D-Glucose 1-phosphate <=> Diphosphate + UDP-glucose (R00289, EC 2.7.7.9). Catalysed by UTP--glucose-1-phosphate uridylyltransferase: LAC1533_1598, LAC1533_2095.
D-Glucose 1-phosphate <=> D-Glucose 6-phosphate (R08639, EC 5.4.2.2). Catalysed by phosphoglucomutase: LAC1533_0839.
D-Glucose => D-Glucose 6-phosphate. ATP + D-Glucose <=> ADP + D-Glucose 6-phosphate (R00299, EC 2.7.1.2). Catalysed by glucokinase: LAC1533_1013.
beta-D-Glucose 1-phosphate <=> D-Glucose 6-phosphate (R11310, EC 5.4.2.6). Catalysed by beta-phosphoglucomutase: LAC1533_0433.
D-Glucose 6-phosphate <=> D-Fructose 6-phosphate (R00771, EC 5.3.1.9). Catalysed by glucose-6-phosphate isomerase: LAC1533_0892.
alpha,alpha'-Trehalose 6-phosphate => D-Glucose + D-Glucose 6-phosphate. H2O + alpha,alpha'-Trehalose 6-phosphate <=> D-Glucose + D-Glucose 6-phosphate (R00837, EC 3.2.1.122, 3.2.1.93). Catalysed by trehalose-6-phosphate hydrolase: LAC1533_0456; maltose-6'-phosphate glucosidase: LAC1533_2205.
alpha,alpha-Trehalose => alpha,alpha'-Trehalose 6-phosphate. alpha,alpha-Trehalose + Protein N(pi)-phospho-L-histidine <=> alpha,alpha'-Trehalose 6-phosphate + Protein histidine (R02780, EC 2.7.1.201). Catalysed by sugar PTS system EIIA component: LAC1533_2199.
Cellobiose => 6-Phospho-beta-D-glucosyl-(1,4)-D-glucose. Protein N(pi)-phospho-L-histidine + Cellobiose <=> Protein histidine + 6-Phospho-beta-D-glucosyl-(1,4)-D-glucose (R11172, EC 2.7.1.205). Catalysed by cellobiose PTS system EIIA component: LAC1533_2270; cellobiose PTS system EIIB component: LAC1533_2271; cellobiose PTS system EIIC component: LAC1533_1975, LAC1533_2249, LAC1533_0174.
6-Phospho-beta-D-glucosyl-(1,4)-D-glucose => D-Glucose 6-phosphate + D-Glucose. 6-Phospho-beta-D-glucosyl-(1,4)-D-glucose + H2O <=> D-Glucose + D-Glucose 6-phosphate (R00839, EC 3.2.1.86). Catalysed by 6-phospho-beta-glucosidase: LAC1533_1976, LAC1533_2252, LAC1533_2269.
Starch <=> Dextrin + Maltose (R02112, EC 3.2.1.133). Catalysed by cyclomaltodextrinase / maltogenic alpha-amylase / neopullulanase: LAC1533_0437, LAC1533_0485.
Maltose => D-Glucose. Maltose + H2O <=> 2 D-Glucose (R00028, EC 3.2.1.20). Catalysed by alpha-glucosidase: LAC1533_0436.
Maltose => D-Glucose + beta-D-Glucose 1-phosphate. Maltose + Orthophosphate <=> D-Glucose + beta-D-Glucose 1-phosphate (R01555, EC 2.4.1.8). Catalysed by maltose phosphorylase: LAC1533_0432.
Maltose => Maltose 6'-phosphate. Protein N(pi)-phospho-L-histidine + Maltose <=> Protein histidine + Maltose 6'-phosphate (R04111, EC 2.7.1.208). Catalysed by alpha-glucoside PTS system EIICB component: LAC1533_2204; sugar PTS system EIIA component: LAC1533_2199.
Maltose 6'-phosphate => D-Glucose + D-Glucose 6-phosphate. H2O + Maltose 6'-phosphate <=> D-Glucose + D-Glucose 6-phosphate (R00838, EC 3.2.1.122). Catalysed by maltose-6'-phosphate glucosidase: LAC1533_2205.
Dextrin => D-Glucose. Dextrin + H2O <=> D-Glucose + Dextrin (R01791, EC 3.2.1.10). Catalysed by oligo-1,6-glucosidase: LAC1533_0286, LAC1533_2196, LAC1533_0416.
Cyclomaltodextrin => Maltodextrin. Cyclomaltodextrin + H2O <=> Maltodextrin (R03122, EC 3.2.1.54). Catalysed by cyclomaltodextrinase / maltogenic alpha-amylase / neopullulanase: LAC1533_0437, LAC1533_0485.
Maltodextrin => Maltose. Maltodextrin + H2O <=> Maltose (R11262, EC 3.2.1.133). Catalysed by cyclomaltodextrinase / maltogenic alpha-amylase / neopullulanase: LAC1533_0437, LAC1533_0485.
Sucrose => D-Glucose + D-Fructose. Sucrose + H2O <=> D-Fructose + D-Glucose (R00801, EC 3.2.1.10, 3.2.1.20). Catalysed by oligo-1,6-glucosidase: LAC1533_0286, LAC1533_2196, LAC1533_0416; alpha-glucosidase: LAC1533_0436.
D-Fructose => D-Fructose 6-phosphate. ATP + D-Fructose <=> ADP + D-Fructose 6-phosphate (R00760, EC 2.7.1.4). Catalysed by fructokinase: LAC1533_2197.
Sucrose => Sucrose 6-phosphate. Sucrose + Protein N(pi)-phospho-L-histidine <=> Sucrose 6-phosphate + Protein histidine (R00811, EC 2.7.1.211). Catalysed by sucrose PTS system EIIBCA or EIIBC component: LAC1533_0540.
Isomaltose => D-Glucose. Isomaltose + H2O <=> alpha-D-Glucose + D-Glucose (R01718, EC 3.2.1.10). Catalysed by oligo-1,6-glucosidase: LAC1533_0286, LAC1533_2196, LAC1533_0416.

The pathway described above: Starch and sucrose metabolism - Ligilactobacillus acidipiscis
KEGG pathway laca00500
Class: Metabolism > Carbohydrate metabolism
